Organism: Tarenaya hassleriana
Source: MapMan bin assignment (PLAZA 5.0)

Genes assigned to this bin (6):
THA.LOC104801001, THA.LOC104818473, THA.LOC104820985, THA.LOC104805967, THA.LOC104805219, THA.LOC104817222

MapMan bin: Phytohormone action > signalling peptides > NCRP (non-cysteine-rich-peptide) category > GLV/RGF/CLEL-peptide activity > RGF-precursor polypeptide
Identifier: 11.10.1.8.1
Parent bin: Phytohormone action > signalling peptides > NCRP (non-cysteine-rich-peptide) category > GLV/RGF/CLEL-peptide activity
